# Phvul.002G153900 targets

Organism: Phaseolus vulgaris
Source: PlantRegMap
Method: promoter motif matches that lie in conserved elements or pass the FunTFBS conservation filter

Targets with a functional binding site (FunTFBS) (20):
Phvul.003G021600 Phvul.009G186600 Phvul.006G047600 Phvul.009G031600 Phvul.008G175900 Phvul.008G210700 Phvul.002G168000 Phvul.002G072000 Phvul.001G201000 Phvul.006G135700 Phvul.002G275000 Phvul.002G159700 Phvul.001G185300 Phvul.008G255300 Phvul.007G277000 Phvul.009G077000 Phvul.001G139500 Phvul.009G077700 Phvul.010G099400 Phvul.010G004600

Targets with a motif in a conserved element (197):
Phvul.001G200900 Phvul.006G039100 Phvul.008G179300 Phvul.002G292600 Phvul.011G129700 Phvul.001G089600 Phvul.007G035100 Phvul.002G016900 Phvul.002G320400 Phvul.011G075000 Phvul.004G046600 Phvul.008G255700 Phvul.010G099000 Phvul.002G186600 Phvul.008G103100 Phvul.005G029200 Phvul.008G091100 Phvul.001G263700 Phvul.003G054700 Phvul.003G180300 Phvul.006G141500 Phvul.009G021700 Phvul.011G023700 Phvul.010G133600 Phvul.003G238700
Phvul.003G116300 Phvul.011G003900 Phvul.007G215800 Phvul.002G165200 Phvul.007G005100 Phvul.003G096500 Phvul.009G146200 Phvul.007G091500 Phvul.005G165300 Phvul.001G165300 Phvul.001G125400 Phvul.011G034800 Phvul.003G165000 Phvul.001G095600 Phvul.002G245300 Phvul.006G167500 Phvul.002G175000 Phvul.008G290000 Phvul.006G183200 Phvul.009G191200 Phvul.011G166100 Phvul.003G042000 Phvul.003G004800 Phvul.002G068700 Phvul.006G182900
Phvul.001G152300 Phvul.008G061000 Phvul.007G218700 Phvul.009G157900 Phvul.002G315700 Phvul.001G111400 Phvul.009G143800 Phvul.005G038900 Phvul.003G268300 Phvul.002G026700 Phvul.002G028800 Phvul.003G116100 Phvul.001G072400 Phvul.001G175300 Phvul.004G001300 Phvul.011G120900 Phvul.009G204500 Phvul.008G016000 Phvul.006G034100 Phvul.011G136000 Phvul.008G041300 Phvul.004G147800 Phvul.001G163100 Phvul.001G070700 Phvul.006G133700
Phvul.010G041800 Phvul.002G125100 Phvul.007G017700 Phvul.010G158800 Phvul.010G086600 Phvul.007G195100 Phvul.007G067500 Phvul.001G151600 Phvul.003G162700 Phvul.006G096800 Phvul.002G074400 Phvul.007G217500 Phvul.009G016900 Phvul.011G211400 Phvul.007G267500 Phvul.007G091600 Phvul.002G186200 Phvul.011G164400 Phvul.002G016500 Phvul.006G219100 Phvul.001G266100 Phvul.007G136300 Phvul.008G051200 Phvul.002G114800 Phvul.004G096800
Phvul.003G216800 Phvul.002G153800 Phvul.002G026800 Phvul.003G227800 Phvul.004G176000 Phvul.006G104800 Phvul.008G098900 Phvul.007G190100 Phvul.006G030300 Phvul.009G094200 Phvul.011G059900 Phvul.008G158900 Phvul.006G176000 Phvul.003G163600 Phvul.003G027200 Phvul.008G043000 Phvul.005G050000 Phvul.007G191000 Phvul.009G201400 Phvul.011G145700 Phvul.008G219100 Phvul.001G000500 Phvul.006G210700 Phvul.003G242100 Phvul.001G144800
Phvul.007G055400 Phvul.009G123000 Phvul.007G178200 Phvul.001G244600 Phvul.009G171700 Phvul.011G120600 Phvul.006G020400 Phvul.008G217400 Phvul.005G118700 Phvul.003G149000 Phvul.011G029400 Phvul.005G139100 Phvul.009G046100 Phvul.011G100600 Phvul.002G277600 Phvul.007G101000 Phvul.007G277300 Phvul.002G014400 Phvul.001G144200 Phvul.008G142000 Phvul.003G231900 Phvul.003G181700 Phvul.006G017200 Phvul.003G115800 Phvul.001G216700
Phvul.001G001500 Phvul.008G007800 Phvul.003G139700 Phvul.010G118700 Phvul.003G267900 Phvul.009G028900 Phvul.007G161400 Phvul.002G049900 Phvul.002G164500 Phvul.007G002300 Phvul.007G055300 Phvul.006G145600 Phvul.007G191300 Phvul.009G075200 Phvul.007G030400 Phvul.009G041500 Phvul.010G068400 Phvul.002G299800 Phvul.001G240500 Phvul.009G133000 Phvul.002G066900 Phvul.001G027200 Phvul.001G123400 Phvul.011G006000 Phvul.002G254600
Phvul.002G280500 Phvul.005G043300 Phvul.005G020100 Phvul.001G157600 Phvul.007G163200 Phvul.001G094000 Phvul.005G114900 Phvul.001G190400 Phvul.005G022100 Phvul.010G068300 Phvul.005G124400 Phvul.003G081500 Phvul.007G219200 Phvul.007G037300 Phvul.001G137700 Phvul.007G243900 Phvul.002G015100 Phvul.003G134200 Phvul.009G144000 Phvul.006G219400 Phvul.002G154200 Phvul.009G040500
